MapMan bin: 26 > 11 > 1 > 1 > 2
Species: Solanum tuberosum
Database: MapMan bin assignment (Mercator4 v7, UniTato)
Identifier: 26.11.1.1.2
Parent bin: External stimuli response > pathogen > pattern-triggered immunity (PTI) machinery > bacterial elicitor response

Genes assigned to this bin (1):
- Soltu.DM.04G037470
